D-ribose degradation in Comamonas kerstersii

Class: Carbohydrate metabolism. Proteins placed by automatic annotation (unreviewed entries).

Sub-pathway: D-ribose 5-phosphate from beta-D-ribopyranose
Step 1 of 2: D-ribose pyranase (EC 5.4.99.62). Genes: rbsD (AS359_02655, A0A0W7YZF4)
  beta-D-ribopyranose = beta-D-ribofuranose [RHEA:25432]
Step 2 of 2: ribokinase (EC 2.7.1.15). Genes: rbsK (AS359_02650, A0A0W7YZK8)
  D-ribose + ATP = D-ribose 5-phosphate + ADP + H(+) [RHEA:13697]
